Tricarboxylic acid cycle in Leptinotarsa decemlineata

Class: Carbohydrate metabolism. Proteins placed by automatic annotation (unreviewed entries).

Sub-pathway: isocitrate from oxaloacetate
Step 1 of 2: citrate synthase (unknown stereospecificity) (EC 2.3.3.16); citrate (Si)-synthase (EC 2.3.3.1). Genes: CS (A0A1W5YLL6)
  oxaloacetate + acetyl-CoA + H2O = citrate + CoA + H(+) [RHEA:16845]
